S-adenosylmethioninamine biosynthesis in Kwoniella heveanensis BCC8398

Class: Amine and polyamine biosynthesis. Proteins placed by automatic annotation (unreviewed entries).

Other members. Genes: I316_01542 (A0A1B9H117)
